Urate degradation in Allorhizobium ampelinum S4

Class: Purine metabolism. Proteins placed by automatic annotation (unreviewed entries).

Sub-pathway: (S)-allantoin from urate
Step 3 of 3: 2-oxo-4-hydroxy-4-carboxy-5-ureidoimidazoline decarboxylase (EC 4.1.1.97). Genes: Avi_3347 (B9JZT9)
  5-hydroxy-2-oxo-4-ureido-2,5-dihydro-1H-imidazole-5-carboxylate + H(+) = (S)-allantoin + CO2 [RHEA:26301]
